# Inositol phosphate metabolism - Methanothermobacter marburgensis
KEGG pathway mmg00562
Organism: Methanothermobacter marburgensis (Prokaryotes > Archaea > Methanobacteriota > Methanothermobacter)
Derived from the reference map by orthology, which does not show that the pathway is active here.
Class: Metabolism > Carbohydrate metabolism

## Reactions
* 1D-myo-Inositol 3-phosphate => myo-Inositol. 1D-myo-Inositol 3-phosphate + H2O <=> myo-Inositol + Orthophosphate (R01187, EC 3.1.3.25). Catalysed by myo-inositol-1(or 4)-monophosphatase: suhB (MTBMA_c12660).
* Inositol 1-phosphate => myo-Inositol. Inositol 1-phosphate + H2O <=> myo-Inositol + Orthophosphate (R01185, EC 3.1.3.25). Catalysed by myo-inositol-1(or 4)-monophosphatase: suhB.
* Glycerone phosphate => D-Glyceraldehyde 3-phosphate. D-Glyceraldehyde 3-phosphate <=> Glycerone phosphate (R01015, EC 5.3.1.1). Catalysed by triosephosphate isomerase (TIM): tpi (MTBMA_c14280).
* myo-Inositol 4-phosphate => myo-Inositol. myo-Inositol 4-phosphate + H2O <=> myo-Inositol + Orthophosphate (R01186, EC 3.1.3.25). Catalysed by myo-inositol-1(or 4)-monophosphatase: suhB.
* D-Glucose 6-phosphate <=> 1D-myo-Inositol 3-phosphate (R07324, EC 5.5.1.4). Catalysed by myo-inositol-1-phosphate synthase: ino (MTBMA_c14880).
